# SEMA3F
Organism: Homo sapiens
Evidence: text mining, prediction, high-throughput screens or automatic expansion of pathway diagrams; not curated as such by hand
Identifier: Q13275
Protein name: Semaphorin-3F

Text-mined or predicted regulation:
- ID2 (DNA-binding protein inhibitor ID-2) induces transcription of SEMA3F [ExTRI; PMID 20388805]
- RORA (Nuclear receptor ROR-alpha) induces transcription of SEMA3F [ExTRI; PMID 22350413]
- SNAI1 (Zinc finger protein SNAI1) induces transcription of SEMA3F [ExTRI; PMID 19177200]
- TCF3 (Transcription factor E2-alpha) induces transcription of SEMA3F [ExTRI, GEREDB; PMID 20388805]
- Transcription factors without a cited paper, each regulates transcription of SEMA3F: CEBPA [ARACNe-GTEx, PAZAR, DoRothEA confidence D]; CTCF, EGR1, ESR1, FOS, GATA2, GATA3, HNF4A, STAT1, TFAP2C [PAZAR, DoRothEA confidence D]; NR2F1, SNAI2, TP63, TWIST1, ZBTB7A [ReMap, DoRothEA confidence D]